Chromatin organisation > post-translational histone modification > histone phosphorylation > protein kinase (AURORA)
Lotus japonicus, MapMan bin assignment (PLAZA 5.0)

Identifier: 12.3.5.1
Parent bin: Chromatin organisation > post-translational histone modification > histone phosphorylation

Genes assigned to this bin (3):
- Lj5g0026295
- Lj1g0006867
- Lj1g0025386
